A KEGG organism pathway
Organism: Cereibacter azotoformans (Prokaryotes > Bacteria > Alphaproteobacteria > Cereibacter)
The steps and any description are KEGG's general ones. This genome's genes are matched to them by orthology.

Reactions:
  Maleic acid <=> Fumarate (R01087, EC 5.2.1.1). Catalysed by maleate isomerase: LV780_15635.
  Nicotinate D-ribonucleotide <=> Deamino-NAD+. ATP + Nicotinate D-ribonucleotide <=> Diphosphate + Deamino-NAD+ (R03005, EC 2.7.7.18). Catalysed by nicotinate-nucleotide adenylyltransferase: LV780_02140.
  Deamino-NAD+ => NAD+. ATP + Deamino-NAD+ + Ammonia <=> AMP + Diphosphate + NAD+ (R00189, EC 6.3.1.5). Catalysed by NAD+ synthase: LV780_07220.
  Succinate semialdehyde => Succinate. Succinate semialdehyde + NAD+ + H2O <=> Succinate + NADH + H+ (R00713, EC 1.2.1.16). Catalysed by succinate-semialdehyde dehydrogenase / glutarate-semialdehyde dehydrogenase: LV780_00875.
  Succinate semialdehyde => Succinate. Succinate semialdehyde + NADP+ + H2O <=> Succinate + NADPH + H+ (R00714, EC 1.2.1.16, 1.2.1.79). Catalysed by succinate-semialdehyde dehydrogenase / glutarate-semialdehyde dehydrogenase: LV780_00875.
  Nicotinate D-ribonucleotide <=> Nicotinate. Nicotinate D-ribonucleotide + Diphosphate + ADP + Orthophosphate <=> Nicotinate + 5-Phospho-alpha-D-ribose 1-diphosphate + ATP + H2O + H+ (R01724, EC 6.3.4.21). Catalysed by nicotinate phosphoribosyltransferase: pncB (LV780_00120).
  Nicotinate D-ribonucleotide => Nicotinate D-ribonucleoside. Nicotinate D-ribonucleotide + H2O <=> Nicotinate D-ribonucleoside + Orthophosphate (R03346, EC 3.1.3.5). Catalysed by 5'/3'-nucleotidase: surE (LV780_08775); 5'-nucleotidase / UDP-sugar diphosphatase: LV780_12790.
  Nicotinate D-ribonucleoside <=> Nicotinate. Nicotinate D-ribonucleoside + Orthophosphate <=> Nicotinate + alpha-D-Ribose 1-phosphate + H+ (R02295, EC 2.4.2.1). Catalysed by purine-nucleoside phosphorylase: LV780_10350.
  Deamino-NAD+ => Nicotinate D-ribonucleotide. Deamino-NAD+ + H2O <=> AMP + Nicotinate D-ribonucleotide (R03004, EC 3.6.1.22, 3.6.1.9). Catalysed by NAD+ diphosphatase: nudC (LV780_02315); nucleoside triphosphate diphosphatase: mazG (LV780_05185).
  Nicotinamide => Nicotinate. Nicotinamide + H2O <=> Nicotinate + Ammonia (R01268, EC 3.5.1.19). Catalysed by nicotinamidase/pyrazinamidase: pncA (LV780_00125).
  NAD+ => Nicotinamide D-ribonucleotide. NAD+ + H2O <=> AMP + Nicotinamide D-ribonucleotide (R00103, EC 3.6.1.22, 3.6.1.9). Catalysed by NAD+ diphosphatase: nudC; nucleoside triphosphate diphosphatase: mazG.
  Nicotinamide D-ribonucleotide <=> NAD+. ATP + Nicotinamide D-ribonucleotide <=> Diphosphate + NAD+ (R00137, EC 2.7.7.18). Catalysed by nicotinate-nucleotide adenylyltransferase: LV780_02140.
  NAD+ => NADP+. ATP + NAD+ <=> ADP + NADP+ (R00104, EC 2.7.1.23). Catalysed by NAD+ kinase: LV780_01555.
  NAD+ => Nicotinamide. NAD+ + Histone N6-acetyl-L-lysine + H2O <=> Nicotinamide + Histone-L-lysine + O-Acetyl-ADP-ribose + H+ (R10633, EC 2.3.1.286). Catalysed by NAD-dependent protein deacetylase/lipoamidase: LV780_15440.
  NAD+ => Nicotinamide. NAD+ + Protein N6-acetyl-L-lysine + H2O <=> Nicotinamide + Protein lysine + O-Acetyl-ADP-ribose + H+ (R10634, EC 2.3.1.286). Catalysed by NAD-dependent protein deacetylase/lipoamidase: LV780_15440.
  NAD+ <=> NADP+. NADPH + NAD+ + H+ <=> NADP+ + NADH + H+ (R13176, EC 7.1.1.1). Catalysed by proton-translocating NAD(P)+ transhydrogenase subunit alpha: LV780_07165; proton-translocating NAD(P)+ transhydrogenase subunit beta: LV780_07160.
  Nicotinamide D-ribonucleotide => Nicotinate D-ribonucleotide. Nicotinamide D-ribonucleotide + H2O <=> Nicotinate D-ribonucleotide + Ammonia (R02322, EC 3.5.1.42). Catalysed by nicotinamide-nucleotide amidase: LV780_06650, nadE (LV780_12575).
  Nicotinamide D-ribonucleotide => Nicotinamide-beta-riboside. Nicotinamide D-ribonucleotide + H2O <=> Nicotinamide-beta-riboside + Orthophosphate (R02323, EC 3.1.3.5). Catalysed by 5'/3'-nucleotidase: surE; 5'-nucleotidase / UDP-sugar diphosphatase: LV780_12790.
  Nicotinamide-beta-riboside <=> Nicotinamide. Nicotinamide-beta-riboside + Orthophosphate <=> Nicotinamide + alpha-D-Ribose 1-phosphate (R02294, EC 2.4.2.1). Catalysed by purine-nucleoside phosphorylase: LV780_10350.

The pathway described above: Nicotinate and nicotinamide metabolism - Cereibacter azotoformans
KEGG pathway cazt00760
Class: Metabolism > Metabolism of cofactors and vitamins
